L-methionine biosynthesis via de novo pathway in Faecalibacillus faecis

Class: Amino-acid biosynthesis. Proteins placed by automatic annotation (unreviewed entries).

Sub-pathway: L-homoserine from L-aspartate
Step 1 of 3: aspartate kinase (EC 2.7.2.4). Genes: C7U55_12535 (A0A2T3FK33), C7U55_03515 (A0A2T3G0Z4)
  L-aspartate + ATP = 4-phospho-L-aspartate + ADP [RHEA:23776]
Step 2 of 3: aspartate-semialdehyde dehydrogenase (EC 1.2.1.11). Genes: asd (C7U55_09375, A0A2T3FWM5)
  L-aspartate 4-semialdehyde + phosphate + NADP(+) = 4-phospho-L-aspartate + NADPH + H(+) [RHEA:24284]
Step 3 of 3: homoserine dehydrogenase (EC 1.1.1.3). Genes: C7U55_09380 (A0A2T3FWN8)
  L-homoserine + NADP(+) = L-aspartate 4-semialdehyde + NADPH + H(+) [RHEA:15761]

Sub-pathway: L-methionine from L-homocysteine (MetH route)
Step 1 of 1: methionine synthase (EC 2.1.1.13). Genes: C7U55_01175 (A0A2T3G3V2)
  (6S)-5-methyl-5,6,7,8-tetrahydrofolate + L-homocysteine = (6S)-5,6,7,8-tetrahydrofolate + L-methionine [RHEA:11172]

Sub-pathway: O-acetyl-L-homoserine from L-homoserine
Step 1 of 1: homoserine O-acetyltransferase (EC 2.3.1.31). Genes: metAA (C7U55_07910, A0A2T3FY96)
  L-homoserine + acetyl-CoA = O-acetyl-L-homoserine + CoA [RHEA:13701]
